L-lysine degradation via saccharopine pathway in Thermoflexibacter ruber

Class: Amino-acid degradation. Proteins placed by automatic annotation (unreviewed entries).

Sub-pathway: glutaryl-CoA from L-lysine
Step 6 of 6: dihydrolipoyllysine-residue succinyltransferase (EC 2.3.1.61). Genes: SAMN04488541_10149 (A0A1I2FJ94)
  N(6)-[(R)-dihydrolipoyl]-L-lysyl-[protein] + succinyl-CoA = N(6)-[(R)-S(8)-succinyldihydrolipoyl]-L-lysyl-[protein] + CoA [RHEA:15213]
